Glutathione biosynthesis in Hyphomicrobium denitrificans 1NES1

Class: Sulfur metabolism. Proteins placed by automatic annotation (unreviewed entries).

Sub-pathway: glutathione from L-cysteine and L-glutamate
Step 2 of 2: glutathione synthase (EC 6.3.2.3). Genes: gshB (HYPDE_39433, N0BHE8)
  gamma-L-glutamyl-L-cysteine + glycine + ATP = glutathione + ADP + phosphate + H(+) [RHEA:13557]
